EMBL GEMs Gaetbulibacter saemankumensis DSM 17032: Exchange and demand reactions
Organism: Gaetbulibacter saemankumensis DSM 17032
130 reactions.

Boundary reactions, extracellular space, both ways: (S)-Propane-1,2-diol; D-Glucose; H2O; 2-Dehydro-D-gluconate; H+; 3,4-Dihydroxybenzoate; L-Leucine; 3-Methylbutanoic acid; 3-Oxoadipate; L-Alanine; 4-Hydroxy-L-threonine; Chloride; L-Arabinose; Alpha-L-Arabinan (3 subunits); 4-Aminobutanoate; Acetaldehyde; Acetate; Choline; Phosphate; Adenosine; Ammonium; L-Malate; D-Alanyl-D-alanine; L-Asparagine; D-Alanine; L-Glutamine; Glycine; Cys-Gly; Maltose; Amylose (n=300 repeat units, alpha-1,4-glc); D Arabinose; Fe3+; L-Aspartate; Arsenite; Arsenate; Potassium; L-Proline; Methanol; Butanol; Butyrate (n-C4:0); Calcium; Choline sulfate; Citrate; Magnesium; Mn2+; Co2+; Zinc; Formate; Oxalate; CO2; Cu2+; O2; L-Glutamate; Cytidine; Deoxyadenosine; Decanoate (n-C10:0); Deoxycytidine; D-Serine; Deoxyuridine; Phosphoethanolamine KDO(2)-lipid (A); Hexadecanoate (n-C16:0); Octadecanoate (n-C18:0); Ethanolamine; Ethanol; H2; Fe2+; L-Fucose; D-Glucose 1-phosphate; Alpha-D-Galactose 1-phosphate; D-Galactose; Galactitol; Reduced glutathione; D-Glucuronate; Beta-1,3/1,4-glucan (Barley, n=6, Glc beta1->3,4 Glc); Beta-1,3/1,4-glucan (Barley, n=4, Glc beta1->3,4 Glc); Glycolate; Glycogen (n=1500 repeat units) (glc alpha 1,4/6 glc); Glycerol; Oxidized glutathione; Hydrogen peroxide; Guanine; Carbonic acid; Hydrogen sulfide; 4-Hydroxyphenylacetate; Hypoxanthine; L-Isoleucine; Myo-Inositol; KDO(2)-lipid IV(A); Lactose; L-alanine-L-glutamate; L-Lactate; Laminaribiose; Laminarin (n=30 repeat units, beta -1,3 glc); Maltoheptaose; Melibiose; Undecaprenyl diphosphate; Nicotinate; NMN; Nitrite; N Ribosylnicotinamide C11H15N2O5; Nitrate; Uridine; Undecaprenyl diphosphate galactose-rhamnose-mannose-abequose-acetyl; Octanoate (n-C8:0); Phenylacetic acid; Phthiocerol dimycocerosate A (Mtb); Propionate (n-C3:0); L-Prolinylglycine; Pyridoxamine; Pyridoxine; Pyruvate; Sulfate; L-Valine; Spermidine; Urea; Salmochelin-S4-Fe-III; Salmochelin-S4; D-Sorbitol; Sulfur; D-tartrate; Thymidine; Trimethylamine; Trimethylamine N-oxide; Toluene; Undecaprenyl phosphate.
Boundary reactions, cytosol, leaves the system: P-Cresol; 5'-deoxyribose; Heme O; Lipoate (protein bound); Siroheme.